Organism: Camellia sinensis
Source: TeaCyc enzyme list, placed on PMN pathways by enzyme name (computationally predicted pathway/genome database)

Steps:
1. UDP-β-L-rhamnose + delphinidin-3-O-β-D-glucoside => delphinidin 3-rutinoside + UDP + H+ (EC 2.4.1.-)
   no enzyme is linked to this step in the database
2. delphinidin 3-rutinoside + 1-O-4-hydroxybenzoyl-β-D-glucose => delphinidin 3-O-rutinoside-7-O-glucoside + 4-hydroxybenzoate (EC 2.4.1.-)
   no enzyme is linked to this step in the database
3. delphinidin 3-O-rutinoside-7-O-glucoside + 1-O-4-hydroxybenzoyl-β-D-glucose => delphinidin 3-O-rutinoside-7-O-(6-O-(p-hydroxybenzoyl)-glucoside) + D-glucopyranose (EC 2.3.1.-)
   enzyme: delphinidin3-rutinoside 7-glucoside acyltransferase, encoded by CSS0041635, CSS0041940, CSS0000961, CSS0024461, CSS0031916, CSS0035437, CSS0038512, CSS0019369
4. delphinidin 3-O-rutinoside-7-O-(6-O-(p-hydroxybenzoyl)-glucoside) + 1-O-4-hydroxybenzoyl-β-D-glucose => delphinidin 3-O-rutinoside-7-O-(6-O-(4-O-(glucosyl)-oxybenzoyl)-glucoside) + 4-hydroxybenzoate + H+ (EC 2.4.1.-)
   no enzyme is linked to this step in the database
5. delphinidin 3-O-rutinoside-7-O-(6-O-(4-O-(glucosyl)-oxybenzoyl)-glucoside) + 1-O-4-hydroxybenzoyl-β-D-glucose => violdelphin + D-glucopyranose (EC 2.3.1.-)
   enzyme: delphinidin 3-O-rutinoside-7-O-(6-O-(4-O-(glucosyl)-oxybenzoyl)-glucoside acyltransferase, encoded by CSS0041635, CSS0041940, CSS0000961, CSS0024461, CSS0031916, CSS0035437, CSS0038512, CSS0019369

Genes (8): CSS0041635, CSS0041940, CSS0000961, CSS0024461, CSS0031916, CSS0035437, CSS0038512, CSS0019369

The pathway described above is: violdelphin biosynthesis

Identifier: PWY-7458
Pathway class: Anthocyanin Biosynthesis
Linked pathways: delphinidin-3-O-β-D-glucoside -> anthocyanin biosynthesis (delphinidin 3-O-glucoside)
Expected taxonomic range: Magnoliopsida
Expected taxonomic range: Magnoliopsida
References: PMID 19554240, 7763601, 17174991, 12353624, 20971893, 22673029, 24179131

Summary (from the reference record of this pathway):
The occurrence of 7-polyacylated anthocyanins as the main pigments inducing blue color(s) in flowers has been reported from various plant families [PMID 19554240]. Many of them are delphinidin derivatives which have been found in the Campanulaceae family, for instance violdelphin (this pathway) [PMID 7763601], campanin [PMID 7763601] and platyconin but also in the Asteracea family where cinerarin dominates and the Goodeniaceae family with Leschenaultia blue anthocyanin 1 as the principal blue flower pigment [PMID 17174991]. The formation and color depth of the blue hues depend on the developmental stage of the sepals during anthesis [PMID 12353624] or the genetic constitution of the plants which in turn reflects the activation and specificities of the involved enzymes. The formation of delphinidin 3-O-rutinoside from delphinidin-3-O-β-D-glucoside is considered the first committed step in the violdelphin biosynthesis followed by the crucial step of the 7-O-glucosylation of the delphinidin 3-rutinoside to yield delphinidin 3-O-rutinoside-7-O-glucoside [PMID 20971893, 22673029]. The anthocyanin 3,7-diglucosides are also the initial point for the biosynthesis of pigments other than delphinidin derivatives (see cyanidin 3,7-diglucoside polyacylation biosynthesis). The noteworthiness of this pathway is the utilization of one acyl-glucose donor, i.e. 1-O-4-hydroxybenzoyl-β-D-glucose by both glucosyltransferases and acetyltransferases which further furnish the delphinidin 7-O-side chain. The donor provides both glucosyl- and p-hydroxybenzoyl groups and in doing so serves as a zwitter donor in the violdelphin biosynthesis [PMID 24179131]. The two acylation steps in the pathway, i.e. the conversion of delphinidin 3-O-rutinoside-7-O-glucoside to delphinidin 3-O-rutinoside-7-O-(6-O-(p-hydroxybenzoyl)-glucoside) and delphinidin 3-O-rutinoside-7-O-(6-O-(4-O-(glucosyl)-oxybenzoyl)-glucoside) to violdelphin have been demonstrated in crude extracts from sepals of Delphinium grandiflorum. Although the cDNA (SCPL2) for the acyl-glucose dependent anthocyanin glucoside(s) acyltransferase was obtained the expression in an recombinant organism failed but its molecular function could be confirmed in vivo in white Delphinium varieties where the gene was absent [PMID 24179131]. Two cDNA's encoding for the acyl-glucose dependent anthocyanin 7-O-(6-O-(p-hydroxybenzoyl)-glucoside) glucosyltransferase catalyzing the conversion of delphinidin 3-O-rutinoside-7-O-(6-O-(p-hydroxybenzoyl)-glucoside) to delphinidin 3-O-rutinoside-7-O-(6-O-(4-O-(glucosyl)-oxybenzoyl)-glucoside) were also isolated, expressed in E. coli and biochemically identified. Both, glucosyltransferase and acyltransferase were localized to the vacuole which coincides with the localization of violdelphin [PMID 24179131] and the occurrence of other enzymes of the pathway [PMID 20971893, 22673029].
